Organism: Zostera marina
Source: MapMan bin assignment (PLAZA 5.0)

Genes assigned to this bin (1):
- Zosma05g13870

MapMan bin: Cytoskeleton organisation > microfilament network > actin polymerisation > Arp2/3 actin polymerization initiation complex > component ArpC2
Identifier: 20.2.2.1.4
Parent bin: Cytoskeleton organisation > microfilament network > actin polymerisation > Arp2/3 actin polymerization initiation complex
